Organism: Luteibacter pinisoli. Proteins placed by automatic annotation (unreviewed entries).

Member: thymidylate synthase (EC 2.1.1.45). Genes: thyA (FIV34_15235, A0A4Y5Z5B8)
  dUMP + (6R)-5,10-methylene-5,6,7,8-tetrahydrofolate = 7,8-dihydrofolate + dTMP [RHEA:12104]

Pathway: dTTP biosynthesis (pyrimidine metabolism) in Luteibacter pinisoli.
